Pathway: Retinol metabolism - Arvicanthis niloticus (African grass rat)
KEGG pathway anu00830
Organism: Arvicanthis niloticus (African grass rat) (Eukaryotes > Animals > Mammals > Rodents)
Derived from the reference map by orthology, which does not show that the pathway is active here.
Class: Metabolism > Metabolism of cofactors and vitamins

Reactions
- beta-Carotene => Retinal. beta-Carotene + Oxygen <=> 2 Retinal (R00032, EC 1.13.11.63). Catalysed by beta-carotene 15,15'-dioxygenase: Bco1 (117723255).
- Retinal => Retinoate. Retinal + NAD+ + H2O <=> Retinoate + NADH + H+ (R02123, EC 1.2.1.36). Catalysed by retinal dehydrogenase: 117696557, 117711703, Aldh1a3 (117717330), Aldh1a2 (143439740).
- Retinoate => all-trans-Retinoyl-beta-glucuronide. Retinoate + UDP-glucuronate <=> all-trans-Retinoyl-beta-glucuronide + UDP (R02902, EC 2.4.1.17). Catalysed by glucuronosyltransferase: 117712352, 117712566, 117712567, 117712673, 117712689, 117712751, 117712771, 117712815, 117712837, 117712845, 117712855, 117722348, 117722698, 117722699, 117722733, 117722735, 117722736.
- Retinoate => all-trans-18-Hydroxyretinoic acid. Retinoate + [Reduced NADPH---hemoprotein reductase] + Oxygen <=> all-trans-18-Hydroxyretinoic acid + [Oxidized NADPH---hemoprotein reductase] + H2O (R08390, EC 1.14.14.1, 1.14.14.-). Catalysed by cytochrome P450 family 1 subfamily A1: 117698968; cytochrome P450 family 2 subfamily A: 117714965, 117724823; cytochrome P450 family 2 subfamily B: 117710642, 117710646, 117714125; cytochrome P450 family 2 subfamily C: 117695924, 117704125, 117704160, 117707817, 117707833, 117710720, 117710944, 117711779, 117712125, 117714049, 117714760, 117715357; long-chain fatty acid omega-monooxygenase: 117708416, 117708417, 117708418, 117708593, 117708624; cytochrome P450 family 26 subfamily A: Cyp26a1 (117715379); cytochrome P450 family 26 subfamily B: Cyp26b1 (117715307); cytochrome P450 family 26 subfamily C: Cyp26c1 (117695847).
- Retinoate => all-trans-5,6-Epoxyretinoic acid. Retinoate + NADPH + H+ + Oxygen <=> all-trans-5,6-Epoxyretinoic acid + NADP+ + H2O (R08391, EC 1.14.14.1). Catalysed by cytochrome P450 family 2 subfamily A: 117714965, 117724823; cytochrome P450 family 2 subfamily B: 117710642, 117710646, 117714125; cytochrome P450 family 2 subfamily S1: 117710636.
- Retinoate => all-trans-4-Hydroxyretinoic acid. Retinoate + [Reduced NADPH---hemoprotein reductase] + Oxygen <=> all-trans-4-Hydroxyretinoic acid + [Oxidized NADPH---hemoprotein reductase] + H2O (R08392, EC 1.14.14.1, 1.14.14.-). Catalysed by cytochrome P450 family 1 subfamily A1: 117698968; cytochrome P450 family 1 subfamily A2: 117698970, Cyp1a2 (143439338); cytochrome P450 family 2 subfamily A: 117714965, 117724823; cytochrome P450 family 2 subfamily B: 117710642, 117710646, 117714125; cytochrome P450 family 2 subfamily C: 117695924, 117704125, 117704160, 117707817, 117707833, 117710720, 117710944, 117711779, 117712125, 117714049, 117714760, 117715357; cytochrome P450 family 2 subfamily S1: 117710636; cytochrome P450 family 2 subfamily W1: Cyp2w1 (143438018); cytochrome P450 family 26 subfamily A: Cyp26a1; cytochrome P450 family 26 subfamily B: Cyp26b1; cytochrome P450 family 26 subfamily C: Cyp26c1.
- Retinal => Retinoate. Retinal + Oxygen + H2O <=> Retinoate + Hydrogen peroxide (R02125, EC 1.2.3.1). Catalysed by aldehyde oxidase: 117705354, 117705706, 117705708, 117706200.
- 11-cis-Retinal <=> 11-cis-Retinol. 11-cis-Retinol + NAD+ <=> 11-cis-Retinal + NADH + H+ (R03048, EC 1.1.1.315, 1.1.1.-). Catalysed by 11-cis-retinol dehydrogenase / 3alpha-hydroxysteroid dehydrogenase: Rdh5 (117696406), Rdh5 (143436393); retinol dehydrogenase 10: Rdh10 (143438608).
- 11-cis-Retinol => 11-cis-Retinyl palmitate. Palmitoyl-CoA + 11-cis-Retinol <=> CoA + 11-cis-Retinyl palmitate (R08381, EC 2.3.1.76). Catalysed by diacylglycerol O-acyltransferase 1: Dgat1 (117718503).
- 11-cis-Retinol => 11-cis-Retinyl palmitate. Palmitoylphosphatidylcholine + 11-cis-Retinol <=> 11-cis-Retinyl palmitate + 2-Acyl-sn-glycero-3-phosphocholine (R08389, EC 2.3.1.135). Catalysed by phosphatidylcholine-retinol O-acyltransferase: Lrat (117707109).
- 11-cis-Retinal <=> 11-cis-Retinol. 11-cis-Retinol + NADP+ <=> 11-cis-Retinal + NADPH + H+ (R08380, EC 1.1.1.-). Catalysed by retinol dehydrogenase 10: Rdh10; retinol dehydrogenase 11: Rdh11 (117697320), Rdh11 (143437056).
- 9-cis-Retinol <=> 9-cis-Retinal. 9-cis-Retinol + NAD+ <=> 9-cis-Retinal + NADH + H+ (R08382, EC 1.1.1.315). Catalysed by 11-cis-retinol dehydrogenase / 3alpha-hydroxysteroid dehydrogenase: Rdh5.
- 9-cis-Retinal => 9-cis-Retinoic acid. 9-cis-Retinal + Oxygen + H2O <=> 9-cis-Retinoic acid + Hydrogen peroxide (R08384, EC 1.2.3.1). Catalysed by aldehyde oxidase: 117705354, 117705706, 117705708, 117706200.
- 9-cis-Retinal => 9-cis-Retinoic acid. 9-cis-Retinal + NAD+ + H2O <=> 9-cis-Retinoic acid + NADH + H+ (R08385, EC 1.2.1.36). Catalysed by retinal dehydrogenase: 117696557, 117711703, Aldh1a3, Aldh1a2.
- 9-cis-Retinol <=> 9-cis-Retinal. 9-cis-Retinol + NADP+ <=> 9-cis-Retinal + NADPH + H+ (R08383, EC 1.1.1.-). Catalysed by dehydrogenase/reductase SDR family member 4: 117706355; retinol dehydrogenase 11: Rdh11; retinol dehydrogenase 12: Rdh12 (117697435), Rdh12 (143437054).
- Retinol <=> Retinal. Retinol + NAD+ <=> Retinal + NADH + H+ (R02124, EC 1.1.1.1, 1.1.1.105). Catalysed by S-(hydroxymethyl)glutathione dehydrogenase / alcohol dehydrogenase: 117707293; retinol dehydrogenase / 3alpha-hydroxysteroid dehydrogenase: Dhrs9 (117703751); 17beta-estradiol 17-dehydrogenase / all-trans-retinol dehydrogenase (NAD+) / 3alpha(17beta)-hydroxysteroid dehydrogenase (NAD+): 117696662, 143436343; alcohol dehydrogenase 1/7: Adh7 (117706919), 117707710; alcohol dehydrogenase 6: 117707512; alcohol dehydrogenase 4: 117707173; all-trans-retinol dehydrogenase (NAD+): 117698699, 143438573; dehydrogenase/reductase SDR family member 7C: Dhrs7c (117711264).
- Retinol => Retinyl ester. Acyl-CoA + Retinol <=> CoA + Retinyl ester (R02366, EC 2.3.1.76). Catalysed by diacylglycerol O-acyltransferase 1: Dgat1; diacylglycerol O-acyltransferase 2-like protein 4: Awat2 (117695232).
- Retinol <=> Retinyl palmitate. Palmitoyl-CoA + Retinol <=> CoA + Retinyl palmitate (R02367, EC 2.3.1.76). Catalysed by diacylglycerol O-acyltransferase 1: Dgat1; diacylglycerol O-acyltransferase 2-like protein 4: Awat2.
- Retinol => all-trans-13,14-Dihydroretinol. all-trans-13,14-Dihydroretinol + Acceptor <=> Retinol + Reduced acceptor (R07163, EC 1.3.99.23). Catalysed by all-trans-retinol 13,14-reductase: Retsat (117715376).
- Retinol <=> Retinal. Retinol + NADP+ <=> Retinal + NADPH + H+ (R08379, EC 1.1.1.300, 1.1.1.-). Catalysed by short-chain dehydrogenase/reductase 3: Dhrs3 (117709140); dehydrogenase/reductase SDR family member 4: 117706355; retinol dehydrogenase 8: Rdh8 (117714128); retinol dehydrogenase 10: Rdh10; retinol dehydrogenase 11: Rdh11; retinol dehydrogenase 12: Rdh12; retinol dehydrogenase 13: Rdh13 (117701086), Rdh13 (143440848).
- Retinol => Retinyl ester. Phosphatidylcholine + Retinol <=> 2-Acyl-sn-glycero-3-phosphocholine + Retinyl ester (R08387, EC 2.3.1.135). Catalysed by phosphatidylcholine-retinol O-acyltransferase: Lrat.
- Retinyl ester => 11-cis-Retinol. Retinyl ester + H2O <=> 11-cis-Retinol + Fatty acid (R08388, EC 3.1.1.64). Catalysed by retinoid isomerohydrolase / lutein isomerase: Rpe65 (117707619).
